L-phenylalanine biosynthesis in Cupriavidus cauae

Class: Amino-acid biosynthesis. Proteins placed by automatic annotation (unreviewed entries).

Sub-pathway: phenylpyruvate from prephenate
Step 1 of 1: prephenate dehydratase (EC 4.2.1.51); chorismate mutase (EC 5.4.99.5). Genes: pheA (F1599_19290, A0A5M8AAF6)
  prephenate + H(+) = 3-phenylpyruvate + CO2 + H2O [RHEA:21648]
  chorismate = prephenate [RHEA:13897]
